Organism: Fragaria vesca
Source: MapMan bin assignment (PLAZA 5.0)

Genes assigned to this bin (1):
- FvH4_6g28300

MapMan bin: Protein modification > lipidation > glycophosphatidylinositol (GPI) anchor addition > GPI pre-assembly > phosphoethanolamine transferase-II (PIG-F)
Identifier: 18.3.4.1.7
Parent bin: Protein modification > lipidation > glycophosphatidylinositol (GPI) anchor addition > GPI pre-assembly
